Lysosome - Bifidobacterium asteroides
KEGG pathway bast04142
Organism: Bifidobacterium asteroides (Prokaryotes > Bacteria > Actinomycetota > Bifidobacterium)
Projected from a reference pathway through KEGG orthologs, so not all of it need apply to this organism.
Class: Cellular Processes > Transport and catabolism

## Genes
- BAST_0471: O-glycosyl hydrolase, family protein [K01201; EC 3.2.1.45]
- BAST_1396: O-glycosyl hydrolase [K01201; EC 3.2.1.45]
- BAST_1397: O-Glycosyl hydrolase [K01201; EC 3.2.1.45]
- BAST_0184: alpha-L-fucosidase [K01206; EC 3.2.1.51]
